Pyridoxal 5'-phosphate biosynthesis in Clavibacter lycopersici

Class: Cofactor biosynthesis. Proteins placed by automatic annotation (unreviewed entries).

Member: pyridoxal 5'-phosphate synthase (glutamine hydrolyzing) (EC 4.3.3.6). Genes: pdxS (DZG00_07190, A0A399T8A1)
  aldehydo-D-ribose 5-phosphate + D-glyceraldehyde 3-phosphate + L-glutamine = pyridoxal 5'-phosphate + L-glutamate + phosphate + 3 H2O + H(+) [RHEA:31507]
Member: pyridoxal 5'-phosphate synthase (glutamine hydrolyzing) (EC 4.3.3.6); glutaminase (EC 3.5.1.2). Genes: pdxT (DZG00_07185, A0A399TC34)
  aldehydo-D-ribose 5-phosphate + D-glyceraldehyde 3-phosphate + L-glutamine = pyridoxal 5'-phosphate + L-glutamate + phosphate + 3 H2O + H(+) [RHEA:31507]
  L-glutamine + H2O = L-glutamate + NH4(+) [RHEA:15889]
